Protein lipoylation via endogenous pathway in Streptomyces curacoi

Class: Protein modification. Proteins placed by automatic annotation (unreviewed entries).

Sub-pathway: protein N(6)-(lipoyl)lysine from octanoyl-[acyl-carrier-protein]
Step 1 of 2: lipoyl(octanoyl) transferase (EC 2.3.1.181). Genes: lipB (AQI70_02515, A0A117PM26)
  octanoyl-[ACP] + L-lysyl-[protein] = N(6)-octanoyl-L-lysyl-[protein] + holo-[ACP] + H(+) [RHEA:17665]
Step 2 of 2: lipoyl synthase (EC 2.8.1.8). Genes: lipA (AQI70_02520, A0A117PM84)
  [[Fe-S] cluster scaffold protein carrying a second [4Fe-4S](2+) cluster] + N(6)-octanoyl-L-lysyl-[protein] + 2 oxidized [2Fe-2S]-[ferredoxin] + 2 S-adenosyl-L-methionine + 4 H(+) = [[Fe-S] cluster scaffold protein] + N(6)-[(R)-dihydrolipoyl]-L-lysyl-[protein] + 4 Fe(3+) + 2 hydrogen sulfide + 2 5'-deoxyadenosine + 2 L-methionine + 2 reduced [2Fe-2S]-[ferredoxin] [RHEA:16585]
